# LOC107809643 targets

Organism: Nicotiana tabacum
Source: PlantRegMap

Genes with the motif in their promoter (338):
LOC107806265, LOC107804070, LOC107814474, LOC107802767, LOC107796663, LOC107766637, LOC107766457, LOC107764930, LOC107798274, LOC107796355, LOC107776216, LOC107819833, LOC107831308, LOC107800703, LOC107783210, LOC107822423, LOC107819163, LOC107789936, LOC107825581, LOC107791378, LOC107819491, ndhK, LOC107828583, LOC107801440, LOC107827425,
LOC107780562, LOC107780840, LOC107791173, LOC107802777, LOC107765725, LOC107819592, LOC107787421, LOC107784595, LOC107784623, LOC107802824, LOC107832607, LOC107790225, LOC107763155, LOC107820214, LOC107823630, LOC107762614, LOC107768095, LOC107823109, LOC107819501, LOC107796896, LOC107795406, LOC107788301, LOC107804495, LOC107824473, LOC107794180,
LOC107784440, LOC107767523, LOC107770514, LOC107812788, LOC107791177, LOC107781879, LOC107800408, LOC107782585, LOC107828245, LOC107818125, LOC107762292, LOC107780004, LOC107785787, LOC107821455, LOC107808999, LOC107796730, LOC107814313, LOC107817495, LOC107765021, LOC107805147, LOC107787740, LOC107811393, LOC107797387, TRNAM-CAU, LOC107823155,
LOC107818940, LOC107789484, LOC107765826, LOC107787925, LOC107804968, LOC107809304, LOC107783476, LOC107789293, LOC107817663, LOC107801150, LOC107785984, LOC107829016, LOC107770507, LOC107800726, LOC107760159, LOC107760011, LOC107824316, LOC107810103, LOC107810291, LOC107777420, LOC107782955, LOC107782355, LOC107796015, LOC107762919, LOC107779350,
LOC107774584, LOC107786687, LOC107768224, LOC107798891, LOC107798485, LOC107801563, LOC107811957, LOC107770534, LOC107776759, LOC107804425, LOC107794867, LOC107807144, LOC107804184, LOC107798175, LOC107766136, LOC107832341, LOC107788663, LOC107796014, LOC107823330, LOC107790546, LOC107795269, LOC107796551, LOC107818081, LOC107831452, LOC107789428,
LOC107760455, LOC107791977, LOC107788367, LOC107759151, LOC107820773, LOC107780886, LOC107794505, LOC107825725, LOC107783465, LOC107801531, LOC107816979, LOC107806885, LOC107820162, LOC107794297, LOC107820470, LOC107787337, LOC107787342, LOC107795059, LOC107774393, LOC107796665, LOC107814360, LOC107819935, LOC107787773, LOC107829840, LOC107794517,
LOC107784271, LOC107802467, LOC107803971, LOC107794817, LOC107831613, LOC107769216, LOC107774860, LOC107824958, LOC107767537, LOC107777202, LOC107818533, LOC107761101, LOC107807009, LOC107793726, LOC107805534, LOC107788468, LOC107793605, LOC107782464, LOC107759320, LOC107803875, LOC107763100, LOC107793910, LOC107805679, TRNAD-GUC, LOC107805920,
LOC107794193, LOC107824193, LOC107788350, LOC107763511, LOC107799003, LOC107765496, LOC107779503, LOC107832261, LOC107763730, LOC107759071, LOC107787554, LOC107791365, LOC107794988, LOC107786024, LOC107776410, LOC107823013, LOC107815573, LOC107826864, LOC107813901, LOC107766432, LOC107764162, LOC107828121, LOC107812631, LOC107817524, LOC107778782,
LOC107805019, LOC107773244, LOC107792619, LOC107795340, LOC107771012, LOC107768113, LOC107806384, LOC107769716, LOC107799437, LOC107804960, LOC107801658, LOC107800486, LOC107794367, LOC107826607, LOC107821892, LOC107759236, LOC107789590, LOC107788084, LOC107786638, LOC107823321, LOC107785554, LOC107800187, LOC107804746, LOC107778223, LOC107760088,
LOC107760041, LOC107830341, LOC107799462, LOC107765369, LOC107776851, LOC107811362, LOC107783371, LOC107813036, LOC107786225, LOC107814984, LOC107822811, LOC107825425, LOC107793597, LOC107829924, LOC107792411, LOC107797237, LOC107787896, LOC107765806, LOC107794725, LOC107798382, LOC107781015, LOC107810853, LOC107811298, LOC107788383, LOC107784691,
LOC107825784, LOC107791672, LOC107784875, LOC107780240, LOC107773037, LOC107805983, LOC107772786, LOC107814515, LOC107783459, LOC107811984, LOC107813831, LOC107771170, LOC107794876, LOC107831208, LOC107793630, LOC107825235, LOC107778136, LOC107788580, LOC107830895, LOC107823645, LOC107790863, LOC107800003, LOC107791961, LOC107820094, LOC107796774,
LOC107820429, LOC107800618, LOC107786353, LOC107816094, LOC107799946, LOC107771197, TRNAE-UUC, LOC107830025, LOC107823724, LOC107783585, LOC107825907, LOC107786634, LOC107764872, LOC107801094, LOC107819011, LOC107825883, LOC107761282, LOC107798770, LOC107777108, LOC107792909, LOC107832563, LOC107824432, LOC107781766, LOC107818385, LOC107804572,
LOC107798054, LOC107768782, LOC107785310, LOC107819179, LOC107831105, LOC107810905, LOC107806662, LOC107777162, LOC107823316, LOC107765342, LOC107799237, LOC107827736, LOC107792142, LOC107783567, LOC107799186, LOC107825908, LOC107812833, LOC107782017, LOC107767132, LOC107825934, LOC107760931, LOC107783696, LOC107762071, LOC107798469, LOC107818197,
LOC107801895, LOC107825745, LOC107782161, LOC107806291, LOC107762418, LOC107829623, LOC107785851, LOC107775904, LOC107762683, LOC107816407, LOC107770533, LOC107762990, LOC107815480
